# Carbon fixation pathways in prokaryotes - Myxococcus landrumensis
KEGG pathway mlan00720
Organism: Myxococcus landrumensis (Prokaryotes > Bacteria > Myxococcota > Myxococcus)
Genes are placed on KEGG's reference pathway by orthology. The organism may not use every step.
Only part of this genome's gene assignments is listed here.
Class: Metabolism > Energy metabolism

Carbon fixation is an important pathway for autotrophs living in various environments. Plants and cyanobacteria fix CO2 as organic compounds using solar energy mainly by the reductive pentose phosphate cycle (also called Calvin cycle, Calvin-Benson cycle, or Calvin-Benson-Bassham cycle). There are, at least, five additional carbon fixation pathways known to exist in autotrophic bacteria and archaea, which differ in reducing compounds, energy source, and oxygen sensitivity of enzymes. (i) The reductive citric acid cycle (Arnon-Buchanan cycle) is found in microaerophiles and anaerobes, such as green sulfur bacteria. In one complete turn of this cycle, four molecules of CO2 are fixed by the enzymes that are sensitive to oxygen, resulting in the production of one molecule of oxaloacetate, which is itself an intermediate of the cycle. (ii) The reductive acetyl-CoA pathway (Wood-Ljungdahl pathway) is found in strictly anaerobic bacteria and archaea (Proteobacteria, Planctomycetes, Spirochaetes, and Euryarchaeota), some of which are methane-forming. A bifunctional enzyme, carbon monoxide dehydrogenase/acetyl-CoA synthase, catalyzes the reactions from CO2 to CO and from CO2 to a methyl group, and then to generate acetyl-CoA. (iii) The 3-hydroxypropionate bicycle is found in some green non-sulphur bacteria of the family Chloroflexaceae. In one complete turn of this bicycle, three molecules of bicarbonate are converted into one molecule of pyruvate. In addition, this bicycle provides the secondary benefit of useful intermediates for biosynthesis: acetyl-CoA, glyoxylate, and succinyl-CoA. (iv) The hydroxypropionate-hydroxybutyrate cycle is found in aerobic Crenarchaeota, Acidianus, Metallosphaera, and Sulfolobales. Some of the intermediates and the carboxylation reactions are the same as in the 3-hydroxypropionate bicycle. One complete turn of this cycle generates two molecules of acetyl-CoA, one of which is reutilized in the the cycle and the other is removed for cell material biosynthesis. (v) The dicarboxylate-hydroxybutyrate cycle was named after its intermediates: succinate (a kind of dicarboxylate) and hydroxybutyrate. This cycle has been found only in Ignicoccus hospitals, a strictly anaerobic hyperthermophilic archaea. Recent genome study suggests that this cycle may exist in Desulfurococcales (to which Ignicoccus belongs) and Thermoproteales (a taxon close to the origin of archaea). The first half of the cycle, from acetyl-CoA to succinate-CoA, corresponds to the reductive citric acid cycle and the latter half of the cycle, from succinate-CoA to two molecules of acetyl-CoA, corresponds to the hydroxypropionate-hydroxybutyrate cycle.

Reactions:
Acetyl-CoA => Malonyl-CoA. ATP + Acetyl-CoA + HCO3- <=> ADP + Orthophosphate + Malonyl-CoA (R00742, EC 6.4.1.2). Catalysed by acetyl-CoA carboxylase, biotin carboxylase subunit: JY572_36085; acetyl-CoA carboxylase carboxyl transferase subunit beta: JY572_10885.
Succinate <=> Fumarate. Quinone + Succinate <=> Hydroquinone + Fumarate (R02164, EC 1.3.5.1). Catalysed by succinate dehydrogenase flavoprotein subunit: sdhA (JY572_04625); succinate dehydrogenase iron-sulfur subunit: sdhB (JY572_04630).
Fumarate <=> (S)-Malate. (S)-Malate <=> Fumarate + H2O (R01082, EC 4.2.1.2). Catalysed by fumarate hydratase, class II: fumC (JY572_32145).
Acetoacetyl-CoA => Acetyl-CoA. 2 Acetyl-CoA <=> CoA + Acetoacetyl-CoA (R00238, EC 2.3.1.9). Catalysed by acetyl-CoA C-acetyltransferase: JY572_36375.
Oxaloacetate => (S)-Malate. (S)-Malate + NAD+ <=> Oxaloacetate + NADH + H+ (R00342, EC 1.1.1.37). Catalysed by malate dehydrogenase: mdh (JY572_04620).
Succinate => Succinyl-CoA. ATP + Succinate + CoA <=> ADP + Orthophosphate + Succinyl-CoA (R00405, EC 6.2.1.5). Catalysed by succinyl-CoA synthetase alpha subunit: sucD (JY572_04640); succinyl-CoA synthetase beta subunit: sucC (JY572_04635).
2-Oxoglutarate => Isocitrate. Isocitrate + NADP+ <=> 2-Oxoglutarate + CO2 + NADPH + H+ (R00267, EC 1.1.1.42). Catalysed by isocitrate dehydrogenase: icd (JY572_04615).
Isocitrate => cis-Aconitate. Isocitrate <=> cis-Aconitate + H2O (R01900, EC 4.2.1.3). Catalysed by aconitate hydratase A / 2-methylisocitrate dehydratase: acnA (JY572_19445).
cis-Aconitate => Citrate. Citrate <=> cis-Aconitate + H2O (R01325, EC 4.2.1.3). Catalysed by aconitate hydratase A / 2-methylisocitrate dehydratase: acnA.
10-Formyltetrahydrofolate => 5,10-Methenyltetrahydrofolate. 5,10-Methenyltetrahydrofolate + H2O <=> 10-Formyltetrahydrofolate + H+ (R01655, EC 3.5.4.9). Catalysed by methylenetetrahydrofolate dehydrogenase (NADP+) / methenyltetrahydrofolate cyclohydrolase: folD (JY572_01770), folD (JY572_09185).
5,10-Methenyltetrahydrofolate => 5,10-Methylenetetrahydrofolate. 5,10-Methylenetetrahydrofolate + NADP+ <=> 5,10-Methenyltetrahydrofolate + NADPH (R01220, EC 1.5.1.5). Catalysed by methylenetetrahydrofolate dehydrogenase (NADP+) / methenyltetrahydrofolate cyclohydrolase: folD.
5,10-Methylenetetrahydrofolate => 5-Methyltetrahydrofolate. 5-Methyltetrahydrofolate + NAD+ <=> 5,10-Methylenetetrahydrofolate + NADH + H+ (R07168, EC 1.5.1.54). Catalysed by methylenetetrahydrofolate reductase (NADH): metF (JY572_09145).
